Organism: Psychrobacter pasteurii. Proteins placed by automatic annotation (unreviewed entries).

Sub-pathway: adenosylcobalamin from cob(II)yrinate a,c-diamide
Step 2 of 7: corrinoid adenosyltransferase (EC 2.5.1.17). Genes: A1019T_01210 (A0A1R4EFH4)
  2 cob(II)yrinate a,c diamide + reduced [electron-transfer flavoprotein] + 2 ATP = 2 adenosylcob(III)yrinate a,c-diamide + 2 triphosphate + oxidized [electron-transfer flavoprotein] + 3 H(+) [RHEA:11528]
  2 cob(II)alamin + reduced [electron-transfer flavoprotein] + 2 ATP = 2 adenosylcob(III)alamin + 2 triphosphate + oxidized [electron-transfer flavoprotein] + 3 H(+) [RHEA:28671]
Step 7 of 7: adenosylcobinamide-GDP ribazoletransferase (EC 2.7.8.26). Genes: cobS (A1019T_01440, A0A1R4EG65)
  alpha-ribazole 5'-phosphate + adenosylcob(III)inamide-GDP = adenosylcob(III)alamin 5'-phosphate + GMP + H(+) [RHEA:23560]
  alpha-ribazole + adenosylcob(III)inamide-GDP = adenosylcob(III)alamin + GMP + H(+) [RHEA:16049]

Sub-pathway: precorrin-2 from uroporphyrinogen III
Step 1 of 1: uroporphyrinogen-III C-methyltransferase (EC 2.1.1.107); precorrin-2 dehydrogenase (EC 1.3.1.76); sirohydrochlorin ferrochelatase (EC 4.99.1.4). Genes: cysG (A1019T_00854, A0A1R4EEG1)
  uroporphyrinogen III + 2 S-adenosyl-L-methionine = precorrin-2 + 2 S-adenosyl-L-homocysteine + H(+) [RHEA:32459]
  precorrin-2 + NAD(+) = sirohydrochlorin + NADH + 2 H(+) [RHEA:15613]
  siroheme + 2 H(+) = sirohydrochlorin + Fe(2+) [RHEA:24360]

Pathway: adenosylcobalamin biosynthesis (cofactor biosynthesis) in Psychrobacter pasteurii.
